A KEGG organism pathway
Organism: Microbacterium jiangjiandongii (Prokaryotes > Bacteria > Actinomycetota > Microbacterium)
Genes are placed on KEGG's reference pathway by orthology. The organism may not use every step.
Only part of this genome's gene assignments is listed here.

[Reactions]
  Glycolipid 4 => Glycolipid 5. UDP-alpha-D-galactofuranose + Glycolipid 4 <=> UDP + Glycolipid 5 (R12080, EC 2.4.1.288). Catalysed by galactofuranosylgalactofuranosylrhamnosyl-N-acetylglucosaminyl-diphospho-decaprenol beta-1,5/1,6-galactofuranosyltransferase: QNO14_03325.

The pathway described above: Arabinogalactan biosynthesis - Mycobacterium - Microbacterium jiangjiandongii
KEGG pathway mji00572
Class: Metabolism > Glycan biosynthesis and metabolism
